Organism: Mycobacterium shottsii. Proteins placed by automatic annotation (unreviewed entries).

Sub-pathway: (S)-dihydroorotate from bicarbonate
Step 1 of 3: carbamoyl-phosphate synthase (glutamine-hydrolyzing) (EC 6.3.5.5); glutaminase (EC 3.5.1.2). Genes: carA (MSHO_34380, A0A7I7LFK0)
  hydrogencarbonate + L-glutamine + 2 ATP + H2O = carbamoyl phosphate + L-glutamate + 2 ADP + phosphate + 2 H(+) [RHEA:18633]
  L-glutamine + H2O = L-glutamate + NH4(+) [RHEA:15889]
Step 1 of 3: carbamoyl-phosphate synthase (glutamine-hydrolyzing) (EC 6.3.5.5); carbamoyl-phosphate synthase (ammonia) (EC 6.3.4.16). Genes: carB (MSHO_34390, A0A7I7LEF2)
  hydrogencarbonate + L-glutamine + 2 ATP + H2O = carbamoyl phosphate + L-glutamate + 2 ADP + phosphate + 2 H(+) [RHEA:18633]
  hydrogencarbonate + NH4(+) + 2 ATP = carbamoyl phosphate + 2 ADP + phosphate + 2 H(+) [RHEA:18029]
Step 2 of 3: aspartate carbamoyltransferase (EC 2.1.3.2). Genes: pyrB (MSHO_34350, A0A7I7LEQ1)
  carbamoyl phosphate + L-aspartate = N-carbamoyl-L-aspartate + phosphate + H(+) [RHEA:20013]
Step 3 of 3: dihydroorotase (EC 3.5.2.3). Genes: pyrC (MSHO_34360, A0A7I7LDI3)
  (S)-dihydroorotate + H2O = N-carbamoyl-L-aspartate + H(+) [RHEA:24296]

Sub-pathway: orotate from (S)-dihydroorotate (quinone route)
Step 1 of 1: dihydroorotate dehydrogenase (quinone) (EC 1.3.5.2). Genes: pyrD (MSHO_45780, A0A7I7LIN2)
  (S)-dihydroorotate + a quinone = orotate + a quinol [RHEA:30187]

Sub-pathway: UMP from orotate
Step 1 of 2: orotate phosphoribosyltransferase (EC 2.4.2.10). Genes: pyrE (MSHO_23760, A0A7I7LAG3)
  orotidine 5'-phosphate + diphosphate = orotate + 5-phospho-alpha-D-ribose 1-diphosphate [RHEA:10380]
Step 2 of 2: orotidine-5'-phosphate decarboxylase (EC 4.1.1.23). Genes: pyrF (MSHO_34400, A0A7I7LE55)
  orotidine 5'-phosphate + H(+) = UMP + CO2 [RHEA:11596]

Not placed at a step:
Other members. Genes: MSHO_48180 (A0A7I7LJ98)

Pathway: UMP biosynthesis via de novo pathway (pyrimidine metabolism) in Mycobacterium shottsii.
